Glycosaminoglycan biosynthesis - keratan sulfate - Myotis lucifugus (little brown bat)
KEGG pathway mlf00533
Organism: Myotis lucifugus (little brown bat) (Eukaryotes > Animals > Mammals > Chiroptera)
Projected from a reference pathway through KEGG orthologs, so not all of it need apply to this organism.
Class: Metabolism > Glycan biosynthesis and metabolism

Genes
* FUT8 (102424301): alpha-(1,6)-fucosyltransferase isoform X1 [K00717; EC 2.4.1.68]
* B3GNT2 (106694331): N-acetyllactosaminide beta-1,3-N-acetylglucosaminyltransferase 2 [K00741; EC 2.4.1.149]
* ST3GAL1 (102420218): CMP-N-acetylneuraminate-beta-galactosamide- alpha-2,3-sialyltransferase 1 [K00780; EC 2.4.3.2, 2.4.3.4]
* ST3GAL3 (102419281): CMP-N-acetylneuraminate-beta-1,4-galactoside alpha-2,3-sialyltransferase [K00781; EC 2.4.3.6]
* CHST1 (102417931): LOW QUALITY PROTEIN: carbohydrate sulfotransferase 1 [K01022; EC 2.8.2.21]
* ST3GAL2 (102422789): CMP-N-acetylneuraminate-beta-galactosamide- alpha-2,3-sialyltransferase 2 [K03368; EC 2.4.3.2, 2.4.3.4]
* CHST2 (102423743): carbohydrate 6-sulfotransferase 2 [K04745; EC 2.8.2.-]
* CHST4 (102431686): carbohydrate 6-sulfotransferase 4 [K04746; EC 2.8.2.-]
* B4GALT1 (102435984): beta-1,4-galactosyltransferase 1 [K07966; EC 2.4.1.22, 2.4.1.90, 2.4.1.38, 2.4.1.-]
* B4GALT2 (102418125): beta-1,4-galactosyltransferase 2 [K07967; EC 2.4.1.22, 2.4.1.90, 2.4.1.38, 2.4.1.-]
* B4GALT3 (102442829): beta-1,4-galactosyltransferase 3 [K07968; EC 2.4.1.90, 2.4.1.38, 2.4.1.-]
* B4GALT4 (102424615): beta-1,4-galactosyltransferase 4 [K07969; EC 2.4.1.90, 2.4.1.275, 2.4.1.-]
* B3GNT7 (102429138): beta-1,3-N-acetylglucosaminyltransferase 7 [K09664; EC 2.4.1.-]
* 102429675: carbohydrate 6-sulfotransferase 6 [K09671; EC 2.8.2.-]
